A KEGG organism pathway
Organism: Gracilinanus agilis (agile gracile opossum) (Eukaryotes > Animals > Mammals > Didelphimorphia)
Projected from a reference pathway through KEGG orthologs, so not all of it need apply to this organism.

## Reaction sequence 1
1. Glycine => 5-Aminolevulinate. Succinyl-CoA + Glycine <=> 5-Aminolevulinate + CoA + CO2 (R00830, EC 2.3.1.37). Catalysed by 5-aminolevulinate synthase: ALAS1 (123245860), ALAS2 (123253699).
2. 5-Aminolevulinate => Porphobilinogen. 2 5-Aminolevulinate <=> Porphobilinogen + 2 H2O (R00036, EC 4.2.1.24). Catalysed by porphobilinogen synthase: ALAD (123237270).
3. Porphobilinogen => Hydroxymethylbilane. 4 Porphobilinogen + H2O <=> Hydroxymethylbilane + 4 Ammonia (R00084, EC 2.5.1.61). Catalysed by hydroxymethylbilane synthase: HMBS (123242111).
4. Hydroxymethylbilane => Uroporphyrinogen III. Hydroxymethylbilane <=> Uroporphyrinogen III + H2O (R03165, EC 4.2.1.75). Catalysed by uroporphyrinogen-III synthase: UROS (123233059).
5. Uroporphyrinogen III => Coproporphyrinogen III. Uroporphyrinogen III <=> Coproporphyrinogen III + 4 CO2 (R03197, EC 4.1.1.37). Catalysed by uroporphyrinogen decarboxylase: UROD (123244649).
6. Coproporphyrinogen III => Protoporphyrinogen IX. Coproporphyrinogen III + Oxygen <=> Protoporphyrinogen IX + 2 CO2 + 2 H2O (R03220, EC 1.3.3.3). Catalysed by coproporphyrinogen III oxidase: CPOX (123239667).
7. Protoporphyrinogen IX => Protoporphyrin. Protoporphyrinogen IX + 3 Oxygen <=> Protoporphyrin + 3 Hydrogen peroxide (R03222, EC 1.3.3.4). Catalysed by protoporphyrinogen/coproporphyrinogen III oxidase: PPOX (123243846).
8. Protoporphyrin => Heme. Protoporphyrin + Fe2+ <=> Heme + 2 H+ (R00310, EC 4.98.1.1). Catalysed by protoporphyrin/coproporphyrin ferrochelatase: FECH (123231531).

## Reaction sequence 2 (genes listed for only part of it)
1. L-Glutamyl-tRNA(Glu) => (S)-4-Amino-5-oxopentanoate. Reaction R04109. No gene is listed for this step.
2. (S)-4-Amino-5-oxopentanoate => 5-Aminolevulinate. Reaction R02272. No gene is listed for this step.
3. 5-Aminolevulinate => Porphobilinogen. Reaction R00036 (ALAD), as in step 2 of reaction sequence 1.
4. Porphobilinogen => Hydroxymethylbilane. Reaction R00084 (HMBS), as in step 3 of reaction sequence 1.
5. Hydroxymethylbilane => Uroporphyrinogen III. Reaction R03165 (UROS), as in step 4 of reaction sequence 1.
6. Uroporphyrinogen III => Coproporphyrinogen III. Reaction R03197 (UROD), as in step 5 of reaction sequence 1.
7. Coproporphyrinogen III => Coproporphyrin III. Coproporphyrinogen III + 3 Oxygen <=> Coproporphyrin III + 3 Hydrogen peroxide (R04178, EC 1.3.3.15). Catalysed by protoporphyrinogen/coproporphyrinogen III oxidase: PPOX.
8. Coproporphyrin III => Fe-coproporphyrin III. Fe-coproporphyrin III + 2 H+ <=> Coproporphyrin III + Fe2+ (R11329, EC 4.99.1.9). Catalysed by protoporphyrin/coproporphyrin ferrochelatase: FECH.
9. Fe-coproporphyrin III => Heme. Reaction R11522. No gene is listed for this step.

## Further reactions
L-Glutamate => L-Glutamyl-tRNA(Glu). tRNA(Glu) + L-Glutamate + ATP <=> L-Glutamyl-tRNA(Glu) + Diphosphate + AMP (R05578, EC 6.1.1.17). Catalysed by glutamyl-tRNA synthetase: EARS2 (123231078); bifunctional glutamyl/prolyl-tRNA synthetase: EPRS1 (123243761).
Cob(II)yrinate a,c diamide => Adenosyl cobyrinate a,c diamide. 2 ATP + 2 Cob(II)yrinate a,c diamide + [Reduced NADPH---hemoprotein reductase] <=> 2 Triphosphate + 2 Adenosyl cobyrinate a,c diamide + [Oxidized NADPH---hemoprotein reductase] (R12184, EC 2.5.1.17). Catalysed by cob(I)alamin adenosyltransferase: MMAB (123232417).
Cob(I)yrinate a,c diamide => Adenosyl cobyrinate a,c diamide. Cob(I)yrinate a,c diamide + ATP <=> Adenosyl cobyrinate a,c diamide + Triphosphate (R05220, EC 2.5.1.17). Catalysed by cob(I)alamin adenosyltransferase: MMAB.
Uroporphyrinogen I => Coproporphyrinogen I. Uroporphyrinogen I <=> Coproporphyrinogen I + 4 CO2 (R04972, EC 4.1.1.37). Catalysed by uroporphyrinogen decarboxylase: UROD.
Heme <=> Biliverdin + Fe2+. Heme + 3 [Reduced NADPH---hemoprotein reductase] + 3 Oxygen <=> Biliverdin + CO + Fe2+ + 3 [Oxidized NADPH---hemoprotein reductase] + 3 H2O (R00311, EC 1.14.14.18). Catalysed by heme oxygenase 1: HMOX1 (123248691); heme oxygenase 2: HMOX2 (123232496).
Fe2+ => Fe3+. Oxygen + 4 Fe2+ + 4 H+ <=> 4 Fe3+ + 2 H2O (R00078, EC 1.16.3.1). Catalysed by ferritin heavy chain: 123231955, 123232105, FTHL17 (123239559), FTH1 (123251068), 123252480, 123252935; ceruloplasmin: CP (123242778); ferritin light chain: FTL (123239827); hephaestin: HEPHL1 (123238963), HEPH (123253745); frataxin: FXN (123233214).
Biliverdin => Bilirubin. Bilirubin + NAD+ <=> Biliverdin + NADH + H+ (R02391, EC 1.3.1.24). Catalysed by biliverdin reductase: BLVRA (123247440); biliverdin reductase / flavin reductase: BLVRB (123255652).
Bilirubin => Bilirubin beta-diglucuronide. 2 UDP-glucuronate + Bilirubin <=> 2 UDP + Bilirubin beta-diglucuronide (R02389, EC 2.4.1.17). Catalysed by glucuronosyltransferase: 123244788, 123246924, 123246925, 123251536.
Bilirubin beta-diglucuronide => D-Urobilinogen. Bilirubin beta-diglucuronide + 2 H2O + 3 Reduced acceptor <=> D-Urobilinogen + 2 D-Glucuronate + 3 Acceptor (R04979, EC 3.2.1.31). Catalysed by beta-glucuronidase: GUSB (123247475).
Biliverdin => Bilirubin. Bilirubin + NADP+ <=> Biliverdin + NADPH + H+ (R02393, EC 1.3.1.24). Catalysed by biliverdin reductase: BLVRA; biliverdin reductase / flavin reductase: BLVRB.
Heme => Cytochrome c. Cytochrome c <=> Apocytochrome c + Heme (R02480, EC 4.4.1.17). Catalysed by cytochrome c heme-lyase: 123239687.
Heme => Heme O. Heme + H2O + trans,trans-Farnesyl diphosphate <=> Heme O + Diphosphate (R07411, EC 2.5.1.141). Catalysed by heme o synthase: 123243821.
Heme O => Heme A. Heme O + H2O + 2 Acceptor <=> Heme A + 2 Reduced acceptor (R07412, EC 1.17.99.9). Catalysed by heme a synthase: COX15 (123236364).
Cob(I)alamin => Cobamide coenzyme. ATP + Cob(I)alamin <=> Triphosphate + Cobamide coenzyme (R01492, EC 2.5.1.17). Catalysed by cob(I)alamin adenosyltransferase: MMAB.
Cobinamide => Adenosyl cobinamide. ATP + Cobinamide <=> Triphosphate + Adenosyl cobinamide (R07268, EC 2.5.1.17). Catalysed by cob(I)alamin adenosyltransferase: MMAB.

## Compounds on the reference map, across all species
L-Glutamate; Heme; Glycine; L-Threonine; Cobamide coenzyme; 5-Aminolevulinate; Bilirubin; Biliverdin; Cytochrome c; Cob(II)alamin; Siroheme; Cob(I)alamin; Porphobilinogen; Aquacob(III)alamin; Hydroxymethylbilane; Uroporphyrinogen III; Protoporphyrinogen IX; Hemoglobin; Chlorophyllide; Protoporphyrin; Precorrin 2; Uroporphyrin III; 4,5-Dioxopentanoate; Cyanocobalamin; Protochlorophyllide; L-Glutamyl-tRNA(Glu); Transferrin[Fe(II)]2; Dimethylbenzimidazole; Transferrin[Fe(III)]2; (R)-1-Aminopropan-2-ol; Coproporphyrinogen III; Aminoimidazole ribotide; Magnesium protoporphyrin; (S)-4-Amino-5-oxopentanoate; D-1-Aminopropan-2-ol O-phosphate; Magnesium protoporphyrin monomethyl ester; N1-(5-Phospho-alpha-D-ribosyl)-5,6-dimethylbenzimidazole; Chlorophyll a; Chlorophyll b; Uroporphyrinogen I; Uroporphyrin I; Coproporphyrinogen I; Coproporphyrin I; Coproporphyrin III; Precorrin 3A; Cobyrinate; Cobinamide; alpha-Ribazole; Coenzyme F430; Sirohydrochlorin; Apoferritin; Apotransferrin; Oxyhemoglobin; Myoglobin; Cytochrome a; Catalase; Peroxidase; (3Z)-Phycocyanobilin; Bilirubin beta-diglucuronide; L-Urobilinogen; I-Urobilinogen; D-Urobilinogen; L-Urobilin; Urobilin; D-Urobilin; Pheophytin a; Bacteriopheophytin; (3Z)-Phycoerythrobilin; (3Z)-Phytochromobilin; Precorrin 6Y; Precorrin 6X; Hydrogenobyrinate; Precorrin 3B; Precorrin 4; Precorrin 8X; Precorrin 5; Hydrogenobyrinate a,c diamide; Cob(II)yrinate a,c diamide; Cob(I)yrinate a,c diamide; Adenosyl cobyrinate a,c diamide; Adenosyl cobyrinate hexaamide; Adenosyl cobinamide; Adenosyl cobinamide phosphate; Adenosine-GDP-cobinamide; Bacteriochlorophyll a; Bacteriochlorophyll b; Cobalt-sirohydrochlorin; Cobalt-precorrin 4; Cobalt-precorrin 6; Cobalt-dihydro-precorrin 6; Cobalt-precorrin 8; 15,16-Dihydrobiliverdin; 13(1)-Hydroxy-magnesium-protoporphyrin IX 13-monomethyl ester; 13(1)-Oxo-magnesium-protoporphyrin IX 13-monomethyl ester; Divinylprotochlorophyllide; Divinyl chlorophyllide a; Divinylchlorophyll a; Zn-Bacteriochlorophyll a; L-Threonine O-3-phosphate; Fe2+; Fe3+; Heme A; Heme O; Cobalt-precorrin 5A; Cobalt-precorrin 5B; Cobalt-precorrin 7; 7(1)-Hydroxychlorophyllide a; Chlorophyllide b; Cobalt-factor III; Pheophorbide a; Red chlorophyll catabolite; Pyropheophorbide a; Primary fluorescent chlorophyll catabolite; 7(1)-Hydroxychlorophyll a; 3-Vinylbacteriochlorophyllide a; 3-Hydroxyethylbacteriochlorophyllide a; 3-Hydroxyethylchlorophyllide a; Bacteriochlorophyllide a; Bacteriochlorophyllide b; 8-Ethyl-12-methyl-3-vinylbacteriochlorophyllide d; Bacteriochlorophyllide d; Bacteriochlorophyllide c; Bacteriochlorophyll d; Bacteriochlorophyll c; Ferritin; 5-Oxo-delta-bilirubin; Geranylgeranyl bacteriochlorophyllide a; Fe-coproporphyrin III; 8,12-Diethyl-3-vinylbacteriochlorophyllide d; 12-Ethyl-8-propyl-3-vinylbacteriochlorophyllide d; 12-Ethyl-8-isobutyl-3-vinylbacteriochlorophyllide d; 8-Ethyl-12-methylbacteriochlorophyllide d; 8,12-Diethylbacteriochlorophyllide d; 12-Ethyl-8-propylbacteriochlorophyllide d; 12-Ethyl-8-isobutylbacteriochlorophyllide d; Geranylgeranyl bacteriochlorophyllide b; Nickel-sirohydrochlorin; Nickel-sirohydrochlorin a,c-diamide; 15,17(3)-Seco-F430-17(3)-acid; Bacteriochlorophyllide e; Biliverdin-IX-delta; Biliverdin-IX-beta; 5-Hydroxybenzimidazole; 12,18-Didecarboxysiroheme; Dihydro-heme d1; Heme d1; 5-Methoxybenzimidazole; 5-Methoxy-6-methylbenzimidazole

Name of this pathway: Porphyrin metabolism - Gracilinanus agilis (agile gracile opossum)
KEGG pathway gas00860
Class: Metabolism > Metabolism of cofactors and vitamins

Porphyrins are a group of chemical compounds with the backbone ring structure consisting of four linked pyrrole units. Metal complexes of porphyrins, as well as those of corrinoids with the one-carbon shorter ring structure, play important biological roles. They include iron-containing heme, magnesium-containing chlorophyll, nickel-containing coenzyme F430 and cobalt-containing cobamide (such as vitamin B12 coenzyme) as shown in this map.

## Modules complete in this genome
Heme biosynthesis, animals and fungi, glycine => heme (M00868)

## Related pathways
Purine metabolism; Alanine, aspartate and glutamate metabolism; Glycine, serine and threonine metabolism; Riboflavin metabolism
